Protoporphyrin-IX biosynthesis in Gossypium gossypioides

Class: Porphyrin-containing compound metabolism. Proteins placed by automatic annotation (unreviewed entries).

Sub-pathway: 5-aminolevulinate from L-glutamyl-tRNA(Glu)
Step 1 of 2: glutamyl-tRNA reductase (EC 1.2.1.70). Genes: Gogos_018040 (A0A7J9BD06)
  (S)-4-amino-5-oxopentanoate + tRNA(Glu) + NADP(+) = L-glutamyl-tRNA(Glu) + NADPH + H(+) [RHEA:12344]
Step 2 of 2: glutamate-1-semialdehyde 2,1-aminomutase (EC 5.4.3.8). Genes: Gogos_016232 (A0A7J9B763), Gogos_019417 (A0A7J9BHF3)
  (S)-4-amino-5-oxopentanoate = 5-aminolevulinate [RHEA:14265]

Sub-pathway: coproporphyrinogen-III from 5-aminolevulinate
Step 4 of 4: uroporphyrinogen decarboxylase (EC 4.1.1.37). Genes: Gogos_017620 (A0A7J9BBG6)
  uroporphyrinogen III + 4 H(+) = coproporphyrinogen III + 4 CO2 [RHEA:19865]

Sub-pathway: protoporphyrinogen-IX from coproporphyrinogen-III (O2 route)
Step 1 of 1: coproporphyrinogen oxidase (EC 1.3.3.3). Genes: Gogos_017023 (A0A7J9B9J1), Gogos_009888 (A0A7J9BJS0), Gogos_014907 (A0A7J9BZX2), Gogos_014906 (A0A7J9BZY7)
  coproporphyrinogen III + O2 + 2 H(+) = protoporphyrinogen IX + 2 CO2 + 2 H2O [RHEA:18257]

Sub-pathway: protoporphyrin-IX from protoporphyrinogen-IX
Step 1 of 1: protoporphyrinogen oxidase (EC 1.3.3.4). Genes: Gogos_014594 (A0A7J9BYY9)
  protoporphyrinogen IX + 3 O2 = protoporphyrin IX + 3 H2O2 [RHEA:25576]
